A KEGG organism pathway
Organism: Rhinolophus ferrumequinum (greater horseshoe bat) (Eukaryotes > Animals > Mammals > Chiroptera)
The steps and any description are KEGG's general ones. This genome's genes are matched to them by orthology.

Interactions and regulation (reference wiring, genes placed by orthology)
- Key: -> activation, -| inhibition, => induced expression, =| repressed expression, --- binding, -+- dissociation, ..> indirect effect, -/- lost interaction, ... state change.
- Dopamine -> DRD1
- Amfetamine (INN) -| MAOB/117022945 [MAO]
- PRKCA/PRKCB/PRKCG -> SLC6A3
- SLC6A3 --- STX1A
- L-Glutamate -> GRIN1 group (GRIN1, GRIN2A, GRIN2B, GRIN2C, GRIN2D, GRIN3A, GRIN3B); GRIA1 group (GRIA1, GRIA2, GRIA3, GRIA4)
- Calcium cation --- CALM1 group (CALM1, CALML4, CALML6, CALM2, CALM3, 117013546 [CALM], 117019182 [CALM], 117019237 [CALM])
- CALM1 group -> CAMK2B group (CAMK2B, CAMK2A, CAMK2G, CAMK2D, CAMK4)
- CAMK2B group -> CREB1 group (CREB1, ATF2, ATF4, CREB3L4, CREB3L2, CREB3L1, CREB3, CREB3L3, CREB5, ATF6B)
- CREB1 group => PDYN; ARC; FOS
- Amfetamine (INN) -> TH
- Amfetamine (INN) -> CAMK2A group (CAMK2B, CAMK2A, CAMK2G, CAMK2D)
- CAMK2A group -> SLC6A3
- DRD1 -> GNAS/117015708 [GNAS]
- GNAS/117015708 [GNAS] -> ADCY5
- ADCY5 -> 3',5'-Cyclic AMP
- 3',5'-Cyclic AMP -> PRKACB/PRKACA
- PRKACB/PRKACA -> GRIA1 group; GRIN1 group; CACNA1C/CACNA1D (phosphorylation)
- PPP1R1B -| PPP1CC/PPP1CA/PPP1CB
- PPP1CC/PPP1CA/PPP1CB -| CREB1 group (dephosphorylation)
- CALM1 group -> PPP3CA group (PPP3CA, PPP3CB, PPP3CC, PPP3R2, PPP3R1)
- CREB1 group => FOSB
- FOSB --- JUN; SIRT1; HDAC2/HDAC1
- FOSB =| FOS
- SIRT1 =| FOS
- HDAC2/HDAC1 =| FOS

Genes
- 117022945: amine oxidase [flavin-containing] A [K00274; EC 1.4.3.4]
- MAOB (117027707): amine oxidase [flavin-containing] B [K00274; EC 1.4.3.4]
- TH (117030018): tyrosine 3-monooxygenase [K00501; EC 1.14.16.2]
- DDC (117012174): aromatic-L-amino-acid decarboxylase isoform X1 [K01593; EC 4.1.1.28, 4.1.1.105]
- 117013546: calmodulin-1-like [K02183]
- 117019182: calmodulin-like [K02183]
- 117019237: calmodulin-like protein 3 [K02183]
- CALM1 (117022841): calmodulin-1 [K02183]
- CALML4 (117023064): LOW QUALITY PROTEIN: calmodulin-like protein 4 [K02183]
- CALML6 (117026472): calmodulin-like protein 6 [K02183]
- CALM2 (117033010): calmodulin-2 [K02183]
- CALM3 (117034856): calmodulin-3 [K02183]
- PRKCA (117012818): protein kinase C alpha type isoform X1 [K02677; EC 2.7.11.13]
- DRD1 (117016476): D(1A) dopamine receptor [K04144]
- PRKACB (117027001): cAMP-dependent protein kinase catalytic subunit beta isoform X1 [K04345; EC 2.7.11.11]
- PRKACA (117037860): cAMP-dependent protein kinase catalytic subunit alpha [K04345; EC 2.7.11.11]
- PPP3CA (117022051): serine/threonine-protein phosphatase 2B catalytic subunit alpha isoform isoform X1 [K04348; EC 3.1.3.16]
- PPP3CB (117035970): LOW QUALITY PROTEIN: serine/threonine-protein phosphatase 2B catalytic subunit beta isoform [K04348; EC 3.1.3.16]
- PPP3CC (117037738): serine/threonine-protein phosphatase 2B catalytic subunit gamma isoform isoform X1 [K04348; EC 3.1.3.16]
- ATF4 (117028134): cyclic AMP-dependent transcription factor ATF-4 [K04374]
- FOS (117024158): proto-oncogene c-Fos [K04379]
- JUN (117027175): transcription factor AP-1 [K04448]
- ATF2 (117025773): cyclic AMP-dependent transcription factor ATF-2 isoform X1 [K04450]
- CAMK2B (117012276): calcium/calmodulin-dependent protein kinase type II subunit beta isoform X1 [K04515; EC 2.7.11.17]
- CAMK2A (117016683): calcium/calmodulin-dependent protein kinase type II subunit alpha isoform X1 [K04515; EC 2.7.11.17]
- CAMK2G (117035828): calcium/calmodulin-dependent protein kinase type II subunit gamma isoform X1 [K04515; EC 2.7.11.17]
- CAMK2D (117038075): LOW QUALITY PROTEIN: calcium/calmodulin-dependent protein kinase type II subunit delta [K04515; EC 2.7.11.17]
- STX1A (117024703): syntaxin 1A [K04560]
- GNAS (117015705): guanine nucleotide-binding protein G(s) subunit alpha isoforms XLas isoform X1 [K04632]
- 117015708: neuroendocrine secretory protein 55 [K04632]
- CACNA1C (117029264): voltage-dependent L-type calcium channel subunit alpha-1C isoform X1 [K04850]
- CACNA1D (117036785): voltage-dependent L-type calcium channel subunit alpha-1D isoform X1 [K04851]
- SLC6A3 (117024975): solute carrier family 6 (neurotransmitter transporter, dopamine) member 3 [K05036]
- GRIA1 (117016597): glutamate receptor 1 isoform X1 [K05197]
- GRIA2 (117037765): glutamate receptor 2 isoform X1 [K05198]
- GRIA3 (117025886): glutamate receptor 3 isoform X1 [K05199]
- GRIA4 (117030472): glutamate receptor 4 isoform X1 [K05200]
- GRIN1 (117031907): glutamate receptor ionotropic, NMDA 1 isoform X1 [K05208]
- GRIN2A (117019640): glutamate receptor ionotropic, NMDA 2A [K05209]
- GRIN2B (117029473): glutamate receptor ionotropic, NMDA 2B [K05210]
- GRIN2C (117013780): glutamate receptor ionotropic, NMDA 2C isoform X1 [K05211]
- GRIN2D (117034330): glutamate receptor ionotropic, NMDA 2D [K05212]
- GRIN3A (117032504): glutamate receptor ionotropic, NMDA 3A [K05213]
- GRIN3B (117037567): glutamate receptor ionotropic, NMDA 3B [K05214]
- CAMK4 (117024996): calcium/calmodulin-dependent protein kinase type IV [K05869; EC 2.7.11.17]
- CREB1 (117025697): cyclic AMP-responsive element-binding protein 1 isoform X1 [K05870]
- HDAC2 (117020431): histone deacetylase 2 [K06067; EC 3.5.1.98]
- HDAC1 (117027584): histone deacetylase 1 [K06067; EC 3.5.1.98]
- PPP3R2 (117032505): calcineurin subunit B type 2 [K06268]
- PPP3R1 (117033213): calcineurin subunit B type 1 isoform X1 [K06268]
- PPP1CC (117017501): serine/threonine-protein phosphatase PP1-gamma catalytic subunit [K06269; EC 3.1.3.16]
- PPP1CA (117029941): serine/threonine-protein phosphatase PP1-alpha catalytic subunit [K06269; EC 3.1.3.16]
- PPP1CB (117032986): serine/threonine-protein phosphatase PP1-beta catalytic subunit [K06269; EC 3.1.3.16]
- ADCY5 (117031053): adenylate cyclase type 5 isoform X1 [K08045; EC 4.6.1.1]
- SLC18A2 (117036440): MFS transporter, DHA1 family, solute carrier family 18 (vesicular amine transporter), member A1/2 [K08155]
- SLC18A1 (117038047): MFS transporter, DHA1 family, solute carrier family 18 (vesicular amine transporter), member A1/2 [K08155]
- FOSB (117035643): protein fosB isoform X1 [K09029]
- CREB5 (117012438): cyclic AMP-responsive element-binding protein 5 isoform X1 [K09047]
- CREB3L4 (117015251): cyclic AMP-responsive element-binding protein 3-like protein 4 isoform X1 [K09048]
- CREB3L2 (117018063): cyclic AMP-responsive element-binding protein 3-like protein 2 isoform X1 [K09048]
- CREB3L1 (117031331): cyclic AMP-responsive element-binding protein 3-like protein 1 [K09048]
- CREB3 (117031476): cyclic AMP-responsive element-binding protein 3 [K09048]
- CREB3L3 (117037901): cyclic AMP-responsive element-binding protein 3-like protein 3 isoform X1 [K09048]
- ATF6B (117016491): cyclic AMP-dependent transcription factor ATF-6 beta [K09049]
- SIRT1 (117035946): NAD-dependent protein deacetylase sirtuin-1 isoform X1 [K11411; EC 2.3.1.286]
- PPP1R1B (117012976): protein phosphatase 1 regulatory subunit 1B [K15494]
- PDYN (117015702): proenkephalin-B [K15840]
- ARC (117033761): activity-regulated cytoskeleton-associated protein [K15867]
- PRKCB (117019414): protein kinase C beta type isoform X1 [K19662; EC 2.7.11.13]
- PRKCG (117035150): protein kinase C gamma type [K19663; EC 2.7.11.13]

The pathway described above: Amphetamine addiction - Rhinolophus ferrumequinum (greater horseshoe bat)
KEGG pathway rfq05031
Class: Human Diseases > Substance dependence

Amphetamine is a psychostimulant drug that exerts persistent addictive effects. Most addictive drugs increase extracellular concentrations of dopamine (DA) in nucleus accumbens (NAc) and medial prefrontal cortex (mPFC), projection areas of mesocorticolimbic DA neurons and key components of the "brain reward circuit". Amphetamine achieves this elevation in extracellular levels of DA by promoting efflux from synaptic terminals. Acute administration of amphetamine induces phosphorylation of cAMP response element-binding protein (CREB) and expression of a number of immediate early genes (IEGs), such as c-fos. The IEGs is likely to initiate downstream molecular events, which may have important roles in the induction and maintenance of addictive states. Chronic exposure to amphetamine induces a unique transcription factor delta FosB, which plays an essential role in long-term adaptive changes in the brain.
